Organism: Cutibacterium porci. Proteins placed by automatic annotation (unreviewed entries).

Sub-pathway: dUMP from dCTP (dUTP route)
Step 2 of 2: dUTP diphosphatase (EC 3.6.1.23). Genes: dut (FYJ43_05995, A0A7K0J6N1)
  dUTP + H2O = dUMP + diphosphate + H(+) [RHEA:10248]

Pathway: dUMP biosynthesis (pyrimidine metabolism) in Cutibacterium porci.
